A KEGG organism pathway
Organism: Stutzerimonas stutzeri CCUG 29243 (Prokaryotes > Bacteria > other Gammaproteobacteria > Stutzerimonas)
Derived from the reference map by orthology, which does not show that the pathway is active here.

Reaction sequence 1 (genes listed for only part of it)
Step 1: Sulfur-carrier protein => Adenylyl-[sulfur-carrier protein]. Reaction R07459. No gene is listed for this step.
Step 2: Adenylyl-[sulfur-carrier protein] => Thiocarboxy-[sulfur-carrier protein]. [Enzyme]-S-sulfanylcysteine + Adenylyl-[sulfur-carrier protein] + Reduced acceptor <=> AMP + Thiocarboxy-[sulfur-carrier protein] + [Enzyme]-cysteine + Acceptor (R07461, EC 2.8.1.4). Catalysed by tRNA uracil 4-sulfurtransferase: A458_19655.
Step 3: New starting compound: Glycine => Iminoglycine. Glycine + Oxygen <=> Iminoglycine + Hydrogen peroxide (R07463, EC 1.4.3.19). Catalysed by glycine oxidase: A458_16885.
Step 4: 1-Deoxy-D-xylulose 5-phosphate + Iminoglycine + Thiocarboxy-[sulfur-carrier protein] => 2-[(2R,5Z)-2-Carboxy-4-methylthiazol-5(2H)-ylidene]ethyl phosphate. 1-Deoxy-D-xylulose 5-phosphate + Iminoglycine + Thiocarboxy-[sulfur-carrier protein] <=> 2-[(2R,5Z)-2-Carboxy-4-methylthiazol-5(2H)-ylidene]ethyl phosphate + Sulfur-carrier protein + 2 H2O (R10247, EC 2.8.1.10). Catalysed by thiazole synthase: thiG (A458_01405).
Step 5: 2-[(2R,5Z)-2-Carboxy-4-methylthiazol-5(2H)-ylidene]ethyl phosphate => 2-(2-Carboxy-4-methylthiazol-5-yl)ethyl phosphate. Reaction R09977. No gene is listed for this step.
Step 6: New starting compound: Aminoimidazole ribotide => 4-Amino-2-methyl-5-(phosphooxymethyl)pyrimidine. Aminoimidazole ribotide + S-Adenosyl-L-methionine <=> 4-Amino-2-methyl-5-(phosphooxymethyl)pyrimidine + 5'-Deoxyadenosine + L-Methionine + Formate + CO (R03472, EC 4.1.99.17). Catalysed by phosphomethylpyrimidine synthase: A458_02335.
Step 7: 4-Amino-2-methyl-5-(phosphooxymethyl)pyrimidine => 4-Amino-5-hydroxymethyl-2-methylpyrimidine diphosphate. ATP + 4-Amino-2-methyl-5-(phosphooxymethyl)pyrimidine <=> ADP + 4-Amino-5-hydroxymethyl-2-methylpyrimidine diphosphate (R04509, EC 2.7.4.7). Catalysed by hydroxymethylpyrimidine/phosphomethylpyrimidine kinase: A458_02735.
Step 8: 4-Amino-5-hydroxymethyl-2-methylpyrimidine diphosphate + 2-(2-Carboxy-4-methylthiazol-5-yl)ethyl phosphate => Thiamin monophosphate. 4-Amino-5-hydroxymethyl-2-methylpyrimidine diphosphate + 2-(2-Carboxy-4-methylthiazol-5-yl)ethyl phosphate <=> Thiamin monophosphate + Diphosphate + CO2 (R10712, EC 2.5.1.3). Catalysed by thiamine-phosphate pyrophosphorylase: thiE (A458_02730).
Step 9: Thiamin monophosphate => Thiamin diphosphate. ATP + Thiamin monophosphate <=> ADP + Thiamin diphosphate (R00617, EC 2.7.4.16). Catalysed by thiamine-monophosphate kinase: A458_17630.

Reaction sequence 2 (genes listed for only part of it)
Step 1: 5-(2-Hydroxyethyl)-4-methylthiazole => 4-Methyl-5-(2-phosphooxyethyl)thiazole. Reaction R04448. No gene is listed for this step.
Step 2: New starting compound: 4-Amino-5-hydroxymethyl-2-methylpyrimidine => 4-Amino-2-methyl-5-(phosphooxymethyl)pyrimidine. ATP + 4-Amino-5-hydroxymethyl-2-methylpyrimidine <=> ADP + 4-Amino-2-methyl-5-(phosphooxymethyl)pyrimidine (R03471, EC 2.7.1.49). Catalysed by hydroxymethylpyrimidine/phosphomethylpyrimidine kinase: A458_02735.
Step 3: 4-Amino-2-methyl-5-(phosphooxymethyl)pyrimidine => 4-Amino-5-hydroxymethyl-2-methylpyrimidine diphosphate. Reaction R04509 (A458_02735), as in step 7 of reaction sequence 1.
Step 4: 4-Amino-5-hydroxymethyl-2-methylpyrimidine diphosphate + 4-Methyl-5-(2-phosphooxyethyl)thiazole => Thiamin monophosphate. 4-Amino-5-hydroxymethyl-2-methylpyrimidine diphosphate + 4-Methyl-5-(2-phosphooxyethyl)thiazole <=> Diphosphate + Thiamin monophosphate (R03223, EC 2.5.1.3). Catalysed by thiamine-phosphate pyrophosphorylase: thiE.

Further reactions
Thiamin monophosphate => Thiamine. Thiamin monophosphate + H2O <=> Thiamine + Orthophosphate (R02135, EC 3.1.3.100). Catalysed by ribosome biogenesis GTPase / thiamine phosphate phosphatase: A458_02535.
Thiamin diphosphate => Thiamin monophosphate. Thiamin diphosphate + H2O <=> Thiamin monophosphate + Orthophosphate (R00615, EC 3.6.1.-). Catalysed by ribosome biogenesis GTPase / thiamine phosphate phosphatase: A458_02535.
Thiamin diphosphate => Thiamin triphosphate. Thiamin diphosphate + ADP <=> Thiamin triphosphate + AMP (R11319, EC 2.7.4.3). Catalysed by adenylate kinase: adk (A458_14400).
D-Glyceraldehyde 3-phosphate + Pyruvate => 1-Deoxy-D-xylulose 5-phosphate. Pyruvate + D-Glyceraldehyde 3-phosphate <=> 1-Deoxy-D-xylulose 5-phosphate + CO2 (R05636, EC 2.2.1.7). Catalysed by 1-deoxy-D-xylulose-5-phosphate synthase: A458_02945.
[Enzyme]-cysteine + L-Cysteine => [Enzyme]-S-sulfanylcysteine. [Enzyme]-cysteine + L-Cysteine <=> [Enzyme]-S-sulfanylcysteine + L-Alanine (R07460, EC 2.8.1.7). Catalysed by cysteine desulfurase: A458_05435.

Name of this pathway: Thiamine metabolism - Stutzerimonas stutzeri CCUG 29243
KEGG pathway psc00730
Class: Metabolism > Metabolism of cofactors and vitamins
